EMBL GEMs Pseudoalteromonas tunicata D2, a genome-scale metabolic model of Pseudoalteromonas tunicata D2: subsystems with one or two reactions
The model file names no subsystems; reactions are grouped by the subsystem or pathway that their identifiers have in BiGG, VMH, KEGG or MetaCyc, so a group may be only a fragment of its pathway.

- (R)-Propane-1,2-diol → H2O + Propanal in the cytosol. R Propane 1 2 diol dehydratase, no gene assigned.
Subsystem: 1 2 Propanediol Catabolism

- (R)-3-Hydroxyhexanoyl-[acyl-carrier protein] + CoA ⇌ Acyl carrier protein + (R)-Hydroxyhexanoyl-CoA in the cytosol. 3 Hydroxyacyl ACPCoA Transacylase, no gene assigned.
- 3-Oxohexanoyl-CoA + H+ + NADPH ⇌ NADP+ + (R)-Hydroxyhexanoyl-CoA in the cytosol. 3R  3 Hydroxyacyl CoANADP oxidoreductase (EC 1.1.1.36), encoded by WP_009838943.1.
Subsystem: PHAs Metabolism

- H+ [periplasm] + 3 Hydroxyphenylacetic acid [periplasm] → H+ [cytosol] + 3 Hydroxyphenylacetic acid [cytosol]. HPA permease, encoded by WP_040643804.1.
- H+ + NADH + O2 + 3 Hydroxyphenylacetic acid → H2O + NAD+ + 3-4-Dihydroxyphenylacetate in the cytosol. HPA monooxygenase (EC 1.14.14.9), no gene assigned.
Subsystem: Aromatic Acid Breakdown

- 4-Aminobutanal + H2O + NADP+ → 4-Aminobutanoate + 2 H+ + NADPH in the cytosol. 4-Aminobutyraldehyde:NAD+ oxidoreductase (EC 1.2.1.3), encoded by WP_083781274.1.
Subsystem: Urea cycle and metabolism of amino groups

- CoA + H2O → 2 H+ + Pantetheine 4'-phosphate + Adenosine 3',5'-bisphosphate in the cytosol. Acyl Carrier Protein Synthase (EC 3.6.1.-), encoded by WP_009839587.1.
- FADH2 + H+ + 5,10-Methylenetetrahydrofolate → 5-Methyltetrahydrofolate + FAD in the cytosol. 5,10-methylenetetrahydrofolate reductase (FADH2) (EC 1.7.99.5), no gene assigned.
Subsystem: Vitamins and Cofactor Biosynthesis

- Acetyl phosphate + H2O → Acetate + H+ + Phosphate in the cytosol. Acylphosphatase (2) (EC 3.6.1.7), encoded by WP_040644118.1.
Subsystem: Pyruvate Met

- 5-amino-1-(5-phospho-D-ribosyl)imidazole + 2 H+ → 4-Amino-5-hydroxymethyl-2-methylpyrimidine + Glycolaldehyde + Phosphate in the cytosol. 4 amino 5 hydroxymethyl 2 methylpyrimidine synthetase, no gene assigned.
Subsystem: Thiamine metabolism

- 5-amino-1-(5-phospho-D-ribosyl)imidazole + CO2 ⇌ 5-amino-1-(5-phospho-D-ribosyl)imidazole-4-carboxylate + H+ in the cytosol. Phosphoribosylaminoimidazole carboxylase (EC 4.1.1.21), encoded by WP_009839889.1 and WP_009839890.1.
Subsystem: IMP Biosynthesis

- D-Glyceraldehyde + H+ + NADPH → Glycerol + NADP+ in the cytosol. Alcohol dehydrogenase  glycerol  NADP (EC 1.1.1.72), encoded by WP_009837575.1.
- D-Glyceraldehyde + H2O + NAD+ → (R)-Glycerate + 2 H+ + NADH in the cytosol. D-Glyceraldehyde dehydrogenase (EC 1.2.1.3), encoded by WP_083781274.1.
Subsystem: Glycerolipid metabolism

- Allantoin [extracellular space] + H+ [extracellular space] ⇌ Allantoin [cytosol] + H+ [cytosol]. Allantoin transport in via proton symport, no gene assigned.
Subsystem: Purine metabolism

- 199 H2O + Amylose (n=300 repeat units, alpha-1,4-glc) → 100 D-Glucose + 100 Maltose in the extracellular space. Amylose hydrolysis by alpha-1,4-amylase, encoded by WP_009839710.1.
Subsystem: Starch metabolism

- Chorismate + Ammonium → Anthranilate + H+ + H2O + Pyruvate in the cytosol. Anthranilate synthase 2 (EC 4.1.3.27), encoded by WP_009839568.1 and WP_009839569.1.
Subsystem: Phenylalanine, tyrosine and tryptophan biosynthesis

- Betaine aldehyde + H2O + NADP+ → Glycine betaine + 2 H+ + NADPH in the cytosol. Betaine-aldehyde dehydrogenase (EC 1.2.1.8), no gene assigned.
Subsystem: Alternate Carbon and Nitrogen source, Amines and Polyamines Metabolism

- Phosphate + Cellobiose ⇌ D-Glucose 1-phosphate + D-Glucose in the cytosol. Cellobiose phosphorylase (EC 2.4.1.20), encoded by WP_009840350.1.
Subsystem: Cellulose Metabolism

- Choline + NAD+ → Betaine aldehyde + H+ + NADH in the cytosol. Choline dehydrogenase (EC 1.1.1.1), encoded by WP_009836851.1.
Subsystem: Other Amino Acid Metabolism

- 2-Dehydro-3-deoxy-D-gluconate [extracellular space] + H+ [extracellular space] ⇌ 2-Dehydro-3-deoxy-D-gluconate [cytosol] + H+ [cytosol]. 2-dehydro-3-deoxy-D-gluconate transport via proton symport, reversible, no gene assigned.
- H+ [extracellular space] + D-Sorbitol [extracellular space] → H+ [cytosol] + D-Sorbitol [cytosol]. D sorbitol transport in via proton symport, encoded by WP_050760011.1.
Subsystem: Secondary transporters

- Dihydroneopterin → Glycolaldehyde + 2 Amino 4 hydroxy 6 hydroxymethyl 7 8 dihydropteridine in the cytosol. Dihydroneopterin aldolase, encoded by WP_009837703.1.
Subsystem: Folate biosynthesis

- GTP + 3 H2O → Formate + 2 H+ + Diphosphate + 2 5 Diamino 6 hydroxy 4 5 phosphoribosylamino pyrimidine in the cytosol. GTP cyclohydrolase II, encoded by WP_009838479.1.
- H+ + H2O + 2 5 Diamino 6 hydroxy 4 5 phosphoribosylamino pyrimidine → 5-Amino-6-(5'-phosphoribosylamino)uracil + Ammonium in the cytosol. Diaminohydroxyphosphoribosylaminopyrimidine deaminase, encoded by WP_009838477.1.
Subsystem: Riboflavin metabolism

- H+ + NADH + 6,7-Dihydrobiopterin → NAD+ + Tetrahydrobiopterin in the cytosol. 6,7-dihydropteridine reductase (EC 1.5.1.34), encoded by WP_009840140.1.
Subsystem: Tetrahydrobiopterin

- H2O + 2-Methylprop-2-enoyl-CoA → (S)-3-Hydroxyisobutyryl-CoA in the cytosol. 3-hydroxyacyl-CoA dehydratase (3-hydroxyisobutyryl-CoA) (mitochondria) (EC 4.2.1.17), no gene assigned.
Subsystem: Valine, leucine and isoleucine degradation

- 2 Flavodoxin semi oxidized + NADPH → 2 Flavodoxin reduced + H+ + NADP+ in the cytosol. Flavodoxin reductase (NADPH), encoded by (WP_009838536.1 and WP_040643463.1) or (WP_009839837.1 and WP_040643463.1).
Subsystem: Iron uptake and metabolism

- H2O + Tryptophanyl-beta-D-glucuronide → D-Glucuronate + H+ + L-Tryptophan in the cytosol. Beta-glucuronidase (tryptophanyl), no gene assigned.
- L-Tryptophan + UDP-D-glucuronate ⇌ UDP + Tryptophanyl-beta-D-glucuronide in the cytosol. Glucuronosyltransferase (tryptophanyl), no gene assigned.
Subsystem: Galactose metabolism

- 4-Aminobutanoate [cytosol] + L-Glutamate [extracellular space] ⇌ L-Glutamate [cytosol] + 4-Aminobutanoate [extracellular space]. 4-aminobutyrate/glutamate antiport, no gene assigned.
Subsystem: Putative Transporters

- Glycolate + O2 → Glyoxylate + Hydrogen peroxide in the cytosol. Glycolate oxidase (EC 1.1.3.15), encoded by WP_009836550.1.
- Glyoxylate + H2O + NAD+ → 2 H+ + NADH + Oxalate in the cytosol. Glyoxylate oxidase, encoded by WP_083781274.1.
Subsystem: Glyoxylate and dicarboxylate metabolism

- Glyoxylate + H+ + NADH → Glycolate + NAD+ in the cytosol. Glycolate dehydrogenase (NAD) (EC 1.1.1.79), encoded by WP_009837316.1.
- Glyoxylate + H+ + NADPH → Glycolate + NADP+ in the cytosol. Glycolate dehydrogenase (NADP) (EC 1.1.1.79), encoded by WP_009837316.1.
Subsystem: Glyoxylate Metabolism

- 1124 H2O + Glycogen (n=1500 repeat units) (glc alpha 1,4/6 glc) → 750 D-Glucose + 375 Maltose in the extracellular space. Glycogen hydrolysis by samylases, encoded by WP_009839710.1.
Subsystem: Glycogen Metabolism

- (R)-S-Lactoylglutathione ⇌ Reduced glutathione + Methylglyoxal in the cytosol. Glyoxalase I; Ni-dependent (EC 4.4.1.5), encoded by WP_009839433.1.
Subsystem: Calvin cycle/Pentose phosphate pathway

- 2 Reduced glutathione + Hydrogen peroxide → Oxidized glutathione + 2 H2O in the cytosol. Glutathione peridoxase (EC 1.11.1.9), encoded by WP_009839094.1 or WP_009840459.1 or WP_009840514.1.
- Reduced glutathione + H2O → Cys-Gly + L-Glutamate in the cytosol. Glutathione hydralase (periplasmic) (EC 3.4.19, 3.4.19.13), no gene assigned.
Subsystem: Glutathione metabolism

- CO2 + H2O ⇌ H+ + Bicarbonate in the cytosol. HCO3 equilibration reaction (EC 4.2.1.1), encoded by WP_009837938.1 or WP_009839087.1 (can also be spontaneous).
Subsystem: Butanoate metabolism

- Hydroxymethylglutaryl CoA → Acetoacetate + Acetyl-CoA in the cytosol. Hydroxymethylglutaryl-CoA lyase (EC 4.1.3.4), encoded by WP_040644251.1.
Subsystem: Terpenoid backbone biosynthesis

- Isocitrate + NAD+ ⇌ 2-Oxoglutarate + CO2 + NADH in the cytosol. Isocitrate dehydrogenase (NAD) (EC 1.1.1.41), encoded by WP_009836669.1.
Subsystem: Citrate cycle (TCA cycle)

- Potassium [cytosol] + H+ [extracellular space] → H+ [cytosol] + Potassium [extracellular space]. Potassium transport out via proton antiport, encoded by WP_009838833.1 or WP_009838834.1 or WP_009838836.1 or WP_040643979.1.
- Nitrite [cytosol] → Nitrite [extracellular space]. Nitrite transport, extracellular, no gene assigned.
Subsystem: Channel-type facilitator

- 14 H2O + Laminarin (n=30 repeat units, beta -1,3 glc) → 15 Laminaribiose in the extracellular space. Laminarinase (extracellular), encoded by WP_009840049.1.
Subsystem: Laminarine Metabolism

- H2O + Maltose → 2 D-Glucose in the cytosol. Alpha glucosidase (EC 3.2.1.20), encoded by WP_009839706.1.
- H2O + Trehalose → 2 D-Glucose in the extracellular space. Alpha,alpha-trehalase (EC 3.2.1.28), encoded by WP_009840029.1.
Subsystem: Starch and sucrose metabolism

- H+ + H2O + 5-Methylcytosine ⇌ Ammonium + Thymine in the cytosol. 5-Methylcytosine aminohydrolase (EC 3.5.4.1), encoded by WP_009837881.1.
Subsystem: Nucleotide Metabolism

- 2-C-methyl-D-erythritol 2,4-cyclodiphosphate + H+ → 1-hydroxy-2-methyl-2-(E)-butenyl 4-diphosphate + H2O in the cytosol. 2C-methyl-D-erythritol 2,4 cyclodiphosphate dehydratase, encoded by WP_009837783.1.
Subsystem: Polyprenyl Metabolism

- CoA + NAD+ + (S)-Methylmalonate semialdehyde → CO2 + NADH + Propanoyl-CoA in the cytosol. (S)-Methylmalonate semialdehyde:NAD+ oxidoreductase (CoA-propanoylating) (EC 1.2.1.27), encoded by WP_009839915.1.
Subsystem: Propanoate metabolism

- H+ + 5,10-Methylenetetrahydrofolate + 2 NADH + Ferredoxin (oxidized form 4:2) ⇌ 5-Methyltetrahydrofolate + 2 NAD+ + Ferredoxin (reduced form 4:2) in the cytosol. 5,10-methylenetetrahydrofolate reductase (Ferredoxin) Electron bifurcating, no gene assigned.
Subsystem: Wood Ljungadhl Pathway

- H+ + Ammonia ⇌ Ammonium in the cytosol. Ammomnium proton dissociation, spontaneous (no gene).
Subsystem: Other

- ATP + H2O → ADP + H+ + Phosphate in the cytosol. Nucleoside-triphosphatase (ATP) (EC 3.6.4.9), encoded by WP_009837795.1 or WP_009838192.1 or WP_040643975.1.
- ATP + H2O → ADP + H+ + Phosphate in the cytosol. ATP maintenance requirement (EC 3.6.1.15, 3.6.1.3, 3.6.1.5), spontaneous (no gene).
Subsystem: Biomass and maintenance functions

- Nitrate + Reduced thioredoxin → H2O + Nitrite + Oxidized thioredoxin in the cytosol. NTRARz, encoded by WP_009838742.1.
Subsystem: Nitrite metabolism

- O2 + L-Phenylalanine + Tetrahydrobiopterin → H2O + L-Tyrosine + 6,7-Dihydrobiopterin in the cytosol. L-Phenylalanine,tetrahydrobiopterin:oxygen oxidoreductase (4-hydroxylating) Phenylalanine, tyrosine and tryptophan biosynthesis EC:1.14.16.1, encoded by WP_009838815.1.
Subsystem: Homogentisate Pathway

- Hydrogen peroxide + Methanol → Formaldehyde + 2 H2O in the cytosol. Peroxidase (multiple substrates) (EC 1.11.1.7), encoded by WP_009840235.1.
Subsystem: Redox Metabolism

- L-Serine → H+ + Pyruvate + Ammonia in the cytosol. SER AL (EC 4.3.1.19), encoded by WP_009837935.1.
Subsystem: Glycine, serine and threonine metabolism

- Pyruvate + L-Serine ⇌ L-Alanine + Hydroxypyruvate in the cytosol. Serine-pyruvate aminotransferase (EC 2.6.1.51), no gene assigned.
Subsystem: Alanine, aspartate and glutamate metabolism

- H+ + NADPH + Succinyl-CoA ⇌ CoA + NADP+ + Succinic semialdehyde in the cytosol. Succinyl-coA reductase (NADPH) (EC 1.2.1.76), encoded by WP_009837793.1.
Subsystem: Oxidoreduction of electron transfer metabolites

- ATP [cytosol] + H2O [cytosol] + Succinate [extracellular space] → ADP [cytosol] + H+ [cytosol] + Phosphate [cytosol] + Succinate [cytosol]. Succinate transport via ABC system, encoded by WP_009838083.1.
Subsystem: SUCC transport

- ATP [cytosol] + H2O [cytosol] + Sucrose [extracellular space] → ADP [cytosol] + H+ [cytosol] + Phosphate [cytosol] + Sucrose [cytosol]. Sucrose transport in via ABC transport, no gene assigned.
Subsystem: SUC transport

- 4 H+ + 3 NADPH + Sulfite → 3 H2O + Hydrogen sulfide + 3 NADP+ in the cytosol. Sulfite reductase  NADPH2 (EC 1.8.1.2), encoded by WP_009837118.1.
Subsystem: Phosphate and sulfur

- DTDP-L-rhamnose + NADP+ ⇌ DTDP-4-dehydro-6-deoxy-L-mannose + H+ + NADPH in the cytosol. DTDP-4-dehydrorhamnose reductase (EC 1.1.1.133), encoded by WP_009839693.1.
Subsystem: Lipopolysaccharide biosynthesis

- Hydrogen peroxide + Reduced thioredoxin → 2 H2O + Oxidized thioredoxin in the cytosol. Hydrogen peroxide reductase (thioredoxin) (EC 1.11.1.16), encoded by (WP_009837095.1 and WP_009839490.1) or (WP_009837989.1 and WP_009840363.1) or (WP_009839244.1 and WP_009839490.1).
Subsystem: Cofactor and Prosthetic Group Metabolism

- 2-Oxoglutarate + L-Tryptophan ⇌ L-Glutamate + Indolepyruvate in the cytosol. Tryptophan transaminase (EC 2.6.1.27), encoded by WP_009836810.1 or WP_009837043.1 or WP_009838035.1 or WP_009839091.1 or WP_009840141.1.
Subsystem: Tryptophan metabolism